Biotin biosynthesis in Anaerosphaera aminiphila DSM 21120

Class: Cofactor biosynthesis. Proteins placed by automatic annotation (unreviewed entries).

Sub-pathway: biotin from 7,8-diaminononanoate
Step 2 of 2: biotin synthase (EC 2.8.1.6). Genes: bioB (SAMN02745245_01082, A0A1M5S325)
  (4R,5S)-dethiobiotin + (sulfur carrier)-SH + 2 reduced [2Fe-2S]-[ferredoxin] + 2 S-adenosyl-L-methionine = (sulfur carrier)-H + biotin + 2 5'-deoxyadenosine + 2 L-methionine + 2 oxidized [2Fe-2S]-[ferredoxin] [RHEA:22060]
